# Citrate cycle (TCA cycle) - Pseudomonas cucumis
KEGG pathway pcuc00020
Organism: Pseudomonas cucumis (Prokaryotes > Bacteria > other Gammaproteobacteria > Pseudomonas)
Genes are placed on KEGG's reference pathway by orthology. The organism may not use every step.
Only part of this genome's gene assignments is listed here.
Class: Metabolism > Carbohydrate metabolism

Citrate cycle (TCA cycle, Krebs cycle) (module M00009, complete in this genome)
1. Acetyl-CoA + Oxaloacetate <=> Citrate. Citrate + CoA <=> Acetyl-CoA + H2O + Oxaloacetate (R00351, EC 2.3.3.1, 2.3.3.5). Catalysed by citrate synthase: gltA (PSH97_08290); 2-methylcitrate synthase: prpC (PSH97_09155).
2. Citrate <=> Isocitrate. Citrate <=> cis-Aconitate + H2O (R01325, EC 4.2.1.3). Catalysed by aconitate hydratase 2 / 2-methylisocitrate dehydratase: acnB (PSH97_12580); aconitate hydratase A / 2-methylisocitrate dehydratase: acnA (PSH97_09490). Then: Isocitrate <=> cis-Aconitate + H2O (R01900, EC 4.2.1.3). Catalysed by aconitate hydratase 2 / 2-methylisocitrate dehydratase: acnB; aconitate hydratase A / 2-methylisocitrate dehydratase: acnA. Alternatively: Citrate <=> Isocitrate (R01324, EC 4.2.1.3). Catalysed by aconitate hydratase 2 / 2-methylisocitrate dehydratase: acnB; aconitate hydratase A / 2-methylisocitrate dehydratase: acnA.
3. Isocitrate => 2-Oxoglutarate. Isocitrate + NADP+ <=> Oxalosuccinate + NADPH + H+ (R01899, EC 1.1.1.42). Catalysed by isocitrate dehydrogenase: icd (PSH97_18340), PSH97_18345. Then: Oxalosuccinate <=> 2-Oxoglutarate + CO2 (R00268, EC 1.1.1.42). Catalysed by isocitrate dehydrogenase: icd, PSH97_18345. Alternatively: Isocitrate + NADP+ <=> 2-Oxoglutarate + CO2 + NADPH + H+ (R00267, EC 1.1.1.42). Catalysed by isocitrate dehydrogenase: icd, PSH97_18345.
4. 2-Oxoglutarate + Enzyme N6-(lipoyl)lysine => [Dihydrolipoyllysine-residue succinyltransferase] S-succinyldihydrolipoyllysine. 2-Oxoglutarate + Thiamin diphosphate <=> 3-Carboxy-1-hydroxypropyl-ThPP + CO2 (R00621, EC 1.2.4.2). Catalysed by 2-oxoglutarate dehydrogenase E1 component: PSH97_08315. Then: 3-Carboxy-1-hydroxypropyl-ThPP + Enzyme N6-(lipoyl)lysine <=> [Dihydrolipoyllysine-residue succinyltransferase] S-succinyldihydrolipoyllysine + Thiamin diphosphate (R03316, EC 1.2.4.2). Catalysed by 2-oxoglutarate dehydrogenase E1 component: PSH97_08315. Alternatively: 2-Oxoglutarate + Enzyme N6-(lipoyl)lysine <=> [Dihydrolipoyllysine-residue succinyltransferase] S-succinyldihydrolipoyllysine + CO2 (R01700, EC 1.2.4.2). Catalysed by 2-oxoglutarate dehydrogenase E1 component: PSH97_08315.
5. [Dihydrolipoyllysine-residue succinyltransferase] S-succinyldihydrolipoyllysine <=> Succinyl-CoA + Enzyme N6-(dihydrolipoyl)lysine. Succinyl-CoA + Enzyme N6-(dihydrolipoyl)lysine <=> CoA + [Dihydrolipoyllysine-residue succinyltransferase] S-succinyldihydrolipoyllysine (R02570, EC 2.3.1.61). Catalysed by 2-oxoglutarate dehydrogenase E2 component (dihydrolipoamide succinyltransferase): odhB (PSH97_08320).
6. Enzyme N6-(dihydrolipoyl)lysine <=> Enzyme N6-(lipoyl)lysine. Enzyme N6-(dihydrolipoyl)lysine + NAD+ <=> Enzyme N6-(lipoyl)lysine + NADH + H+ (R07618, EC 1.8.1.4). Catalysed by dihydrolipoyl dehydrogenase: lpdA (PSH97_08325), lpdA (PSH97_12240), lpdA (PSH97_28210).
7. Succinyl-CoA <=> Succinate. ATP + Succinate + CoA <=> ADP + Orthophosphate + Succinyl-CoA (R00405, EC 6.2.1.5). Catalysed by succinyl-CoA synthetase alpha subunit: sucD (PSH97_08335); succinyl-CoA synthetase beta subunit: sucC (PSH97_08330). Alternatively: Succinyl-CoA + Acetate <=> Acetyl-CoA + Succinate (R10343, EC 2.8.3.18). Catalysed by succinyl-CoA:acetate CoA-transferase: PSH97_00545.
8. Succinate <=> Fumarate. Quinone + Succinate <=> Hydroquinone + Fumarate (R02164, EC 1.3.5.1). Catalysed by succinate dehydrogenase flavoprotein subunit: sdhA (PSH97_08305); succinate dehydrogenase iron-sulfur subunit: PSH97_08310; succinate dehydrogenase cytochrome b subunit: sdhC (PSH97_08295); succinate dehydrogenase membrane anchor subunit: sdhD (PSH97_08300).
9. Fumarate <=> (S)-Malate. (S)-Malate <=> Fumarate + H2O (R01082, EC 4.2.1.2). Catalysed by fumarate hydratase, class I: PSH97_21870; fumarate hydratase, class II: PSH97_04125, PSH97_20305.
10. (S)-Malate => Oxaloacetate. (S)-Malate + Quinone <=> Oxaloacetate + Hydroquinone (R00361, EC 1.1.5.4). Catalysed by malate dehydrogenase (quinone): mqo (PSH97_17665), mqo (PSH97_23300).

Pyruvate oxidation, pyruvate => acetyl-CoA (module M00307, complete in this genome)
1. Pyruvate + Thiamin diphosphate => 2-(alpha-Hydroxyethyl)thiamine diphosphate. Pyruvate + Thiamin diphosphate <=> 2-(alpha-Hydroxyethyl)thiamine diphosphate + CO2 (R00014, EC 1.2.4.1). Catalysed by pyruvate dehydrogenase E1 component subunit alpha: pdhA (PSH97_17775); pyruvate dehydrogenase E1 component subunit beta: PSH97_17770; pyruvate dehydrogenase E1 component: aceE (PSH97_02175).
2. 2-(alpha-Hydroxyethyl)thiamine diphosphate + Enzyme N6-(lipoyl)lysine <=> [Dihydrolipoyllysine-residue acetyltransferase] S-acetyldihydrolipoyllysine + Thiamin diphosphate (R03270, EC 1.2.4.1). Catalysed by pyruvate dehydrogenase E1 component subunit alpha: pdhA; pyruvate dehydrogenase E1 component subunit beta: PSH97_17770; pyruvate dehydrogenase E1 component: aceE.
3. [Dihydrolipoyllysine-residue acetyltransferase] S-acetyldihydrolipoyllysine <=> Acetyl-CoA + Enzyme N6-(dihydrolipoyl)lysine. Acetyl-CoA + Enzyme N6-(dihydrolipoyl)lysine <=> CoA + [Dihydrolipoyllysine-residue acetyltransferase] S-acetyldihydrolipoyllysine (R02569, EC 2.3.1.12). Catalysed by pyruvate dehydrogenase E2 component (dihydrolipoyllysine-residue acetyltransferase): aceF (PSH97_02170), PSH97_15820, PSH97_17765.
* Alternative to steps 1-3: Pyruvate => Acetyl-CoA. Pyruvate + CoA + NAD+ <=> Acetyl-CoA + CO2 + NADH + H+ (R00209, EC 1.2.1.104). Catalysed by pyruvate dehydrogenase E1 component subunit alpha: pdhA; pyruvate dehydrogenase E1 component subunit beta: PSH97_17770; pyruvate dehydrogenase E1 component: aceE; dihydrolipoyl dehydrogenase: lpdA; pyruvate dehydrogenase E2 component (dihydrolipoyllysine-residue acetyltransferase): aceF, PSH97_15820, PSH97_17765.
4. Enzyme N6-(dihydrolipoyl)lysine <=> Enzyme N6-(lipoyl)lysine. Reaction R07618 (lpdA), as in step 6 of module M00009.

Further reactions
* Oxaloacetate => Phosphoenolpyruvate. ATP + Oxaloacetate <=> ADP + Phosphoenolpyruvate + CO2 (R00341, EC 4.1.1.49). Catalysed by phosphoenolpyruvate carboxykinase (ATP): PSH97_01185.
* Pyruvate => Oxaloacetate. ATP + Pyruvate + HCO3- <=> ADP + Orthophosphate + Oxaloacetate (R00344, EC 6.4.1.1). Catalysed by pyruvate carboxylase subunit A: PSH97_28040; pyruvate carboxylase subunit B: oadA (PSH97_28035).

Modules complete in this genome
* Citrate cycle, first carbon oxidation, oxaloacetate => 2-oxoglutarate (M00010)
* Citrate cycle, second carbon oxidation, 2-oxoglutarate => oxaloacetate (M00011)
* Gluconeogenesis, oxaloacetate => fructose-6P (M00003)
* Citrate cycle (TCA cycle, Krebs cycle) (M00009)
* Pyruvate oxidation, pyruvate => acetyl-CoA (M00307)
* Methylcitrate cycle (M00982)
